# Folate transport and metabolism - Streptomyces harbinensis
KEGG pathway shar04981
Organism: Streptomyces harbinensis (Prokaryotes > Bacteria > Actinomycetota > Streptomyces)
Genes are placed on KEGG's reference pathway by orthology. The organism may not use every step.
Only part of this genome's gene assignments is listed here.
Class: Organismal Systems > Digestive system

## Genes
* mmuM (HUT13_23100): homocysteine S-methyltransferase [K00547; EC 2.1.1.10]
* metH (HUT13_03170): methionine synthase [K00548; EC 2.1.1.13]
* HUT13_21415: serine hydroxymethyltransferase [K00600; EC 2.1.2.1]
* HUT13_25365: glycine hydroxymethyltransferase [K00600; EC 2.1.2.1]
* HUT13_08795: 5-formyltetrahydrofolate cyclo-ligase [K01934; EC 6.3.3.2]
